Base excision repair - Lacticaseibacillus paracasei BL23
KEGG pathway lcb03410
Organism: Lacticaseibacillus paracasei BL23 (Prokaryotes > Bacteria > Bacilli > Lacticaseibacillus)
Projected from a reference pathway through KEGG orthologs, so not all of it need apply to this organism.
Class: Genetic Information Processing > Replication and repair

Base excision repair (BER) is the predominant DNA damage repair pathway for the processing of small base lesions, derived from oxidation and alkylation damages. BER is normally defined as DNA repair initiated by lesion-specific DNA glycosylases and completed by either of the two sub-pathways: short-patch BER where only one nucleotide is replaced and long-patch BER where 2-13 nucleotides are replaced. Each sub-pathway of BER relies on the formation of protein complexes that assemble at the site of the DNA lesion and facilitate repair in a coordinated fashion. This process of complex formation appears to provide an increase in specificity and efficiency to the BER pathway, thereby facilitating the maintenance of genome integrity by preventing the accumulation of highly toxic repair intermediates.

Genes
- nth (LCABL_17050): Endonuclease III [K10773; EC 3.2.2.-, 4.2.99.18]
- ung (LCABL_11610): Uracil-DNA glycosylase (UDG) [K03648; EC 3.2.2.27]
- mutY (LCABL_07540): A/G-specific adenine glycosylase (Putative) [K03575; EC 3.2.2.31]
- LCABL_17590: 3-methyladenine DNA glycosylase [K03652; EC 3.2.2.21]
- mutM (LCABL_19270): Formamidopyrimidine-DNA glycosylase (EC 3.2.2.23) (Fapy-DNA glycosylase) (DNA-(apurinic or apyrimidinic site) lyase mutM) (AP lyase mutM) [K10563; EC 3.2.2.23, 4.2.99.18]
- tag1 (LCABL_05000): DNA-3-methyladenine glycosylase I [K01246; EC 3.2.2.20]
- tag1 (LCABL_23940): 3-methyl-adenine DNA glycosylase I [K01246; EC 3.2.2.20]
- exoA (LCABL_11670): Exodeoxyribonuclease III [K01142; EC 3.1.11.2]
- nfo (LCABL_17390): Probable endonuclease 4 (Endonuclease IV) (Endodeoxyribonuclease IV) [K01151; EC 3.1.21.2]
- polA (LCABL_19280): DNA-directed DNA polymerase I [K02335; EC 2.7.7.7]
- recJ (LCABL_17720): Single-strand DNA-specific exonuclease RecJ [K07462; EC 3.1.-.-]
- ligA (LCABL_12200): DNA ligase (Polydeoxyribonucleotide synthase [NAD+]) [K01972; EC 6.5.1.2]
